Pathway: Viral life cycle - HIV-1 - Mycobacterium xenopi
KEGG pathway mxe03250
Organism: Mycobacterium xenopi (Prokaryotes > Bacteria > Actinomycetota > Mycobacterium)
Projected from a reference pathway through KEGG orthologs, so not all of it need apply to this organism.
Class: Genetic Information Processing > Information processing in viruses

Genes
* ppiA (MYXE_00140): putative peptidyl-prolyl cis-trans isomerase A [K03767; EC 5.2.1.8]
